AGORA2 Micrococcus luteus RIT305: Fructose and mannose metabolism
Organism: Micrococcus luteus RIT305
6 reactions and 6 genes.
Reactions are grouped by the subsystem they have in other AGORA2 strains.

reaction | equation | compartment | EC | gene rule | PMID
FBA2: D-Fructose 1-Phosphate D-Glyceraldehyde-3-Phosphate-Lyase | D-Fructose 1-phosphate ⇌ Dihydroxyacetone phosphate + D-Glyceraldehyde | cytoplasm | 4.1.2.13 | Micrococcus_luteus_RIT305__.RAST.CDS.2006 | -
HEX4: Hexokinase (D-Mannose:ATP) | ATP + D-Mannose → ADP + H+ + D-Mannose 6-phosphate | cytoplasm | 2.7.1.1, 2.7.1.7 | - | -
MAN6PI: Mannose-6-Phosphate Isomerase | D-Mannose 6-phosphate ⇌ D-Fructose 6-phosphate | cytoplasm | 5.3.1.8 | Micrococcus_luteus_RIT305__.RAST.CDS.2419 | -
PMANM: Phosphomannomutase | D-Mannose 1-phosphate ⇌ D-Mannose 6-phosphate | cytoplasm | 5.4.2.8 | Micrococcus_luteus_RIT305__.RAST.CDS.1306 or Micrococcus_luteus_RIT305__.RAST.CDS.1675 | -
HEX7: Hexokinase (D-Fructose:ATP) | ATP + D-Fructose → ADP + D-Fructose 6-phosphate + H+ | cytoplasm | 2.7.1.1, 2.7.1.4 | Micrococcus_luteus_RIT305__.RAST.CDS.2456 | -
MAN1PT2: Mannose-1-Phosphate Guanylyltransferase (GDP) | GDP + H+ + D-Mannose 1-phosphate → GDP-alpha-D-mannose(2-) + phosphate | cytoplasm | 2.7.7.22 | Micrococcus_luteus_RIT305__.RAST.CDS.601 | -

Genes: Micrococcus_luteus_RIT305__.RAST.CDS.2006, Micrococcus_luteus_RIT305__.RAST.CDS.2456, Micrococcus_luteus_RIT305__.RAST.CDS.601, Micrococcus_luteus_RIT305__.RAST.CDS.2419, Micrococcus_luteus_RIT305__.RAST.CDS.1306, Micrococcus_luteus_RIT305__.RAST.CDS.1675